Inositol phosphate metabolism - Patiria miniata (bat star)
KEGG pathway pmin00562
Organism: Patiria miniata (bat star) (Eukaryotes > Animals > other Deuterostomes > Echinoderms)
Projected from a reference pathway through KEGG orthologs, so not all of it need apply to this organism.
Only part of this genome's gene assignments is listed here.
Class: Metabolism > Carbohydrate metabolism

## Inositol phosphate metabolism, PI=> PIP2 => Ins(1,4,5)P3 => Ins(1,3,4,5)P4 (module M00130, partly present)
1) 1-Phosphatidyl-D-myo-inositol => 1-Phosphatidyl-1D-myo-inositol 4-phosphate. ATP + 1-Phosphatidyl-D-myo-inositol <=> ADP + 1-Phosphatidyl-1D-myo-inositol 4-phosphate (R03361, EC 2.7.1.67). Catalysed by phosphatidylinositol 4-kinase B: pi4kb (119724903).
2) 1-Phosphatidyl-1D-myo-inositol 4-phosphate => 1-Phosphatidyl-D-myo-inositol 4,5-bisphosphate. Reaction R03469.
3) 1-Phosphatidyl-D-myo-inositol 4,5-bisphosphate => D-myo-Inositol 1,4,5-trisphosphate. 1-Phosphatidyl-D-myo-inositol 4,5-bisphosphate + H2O <=> D-myo-Inositol 1,4,5-trisphosphate + 1,2-Diacyl-sn-glycerol (R03435, EC 3.1.4.11). Catalysed by phosphatidylinositol phospholipase C, gamma-1: 119723666.
4) D-myo-Inositol 1,4,5-trisphosphate => 1D-myo-Inositol 1,3,4,5-tetrakisphosphate. Reaction R03433.

## Further reactions
* 1D-myo-Inositol 3-phosphate => myo-Inositol. 1D-myo-Inositol 3-phosphate + H2O <=> myo-Inositol + Orthophosphate (R01187, EC 3.1.3.25). Catalysed by myo-inositol-1(or 4)-monophosphatase: 119738504.
* 1D-myo-Inositol 1,3,4-trisphosphate => 1D-myo-Inositol 1,3,4,6-tetrakisphosphate. ATP + 1D-myo-Inositol 1,3,4-trisphosphate <=> ADP + 1D-myo-Inositol 1,3,4,6-tetrakisphosphate (R03429, EC 2.7.1.159). Catalysed by inositol-1,3,4-trisphosphate 5/6-kinase / inositol-tetrakisphosphate 1-kinase: itpk1 (119741146).
* 1-Phosphatidyl-D-myo-inositol => Inositol 1-phosphate. 1-Phosphatidyl-D-myo-inositol + H2O <=> Inositol 1-phosphate + 1,2-Diacyl-sn-glycerol (R03332, EC 3.1.4.11). Catalysed by phosphatidylinositol phospholipase C, gamma-1: 119723666.
* Inositol 1-phosphate => myo-Inositol. Inositol 1-phosphate + H2O <=> myo-Inositol + Orthophosphate (R01185, EC 3.1.3.25). Catalysed by myo-inositol-1(or 4)-monophosphatase: 119738504.
* Glycerone phosphate => D-Glyceraldehyde 3-phosphate. D-Glyceraldehyde 3-phosphate <=> Glycerone phosphate (R01015, EC 5.3.1.1). Catalysed by triosephosphate isomerase (TIM): 119744539.
* 1-Phosphatidyl-D-myo-inositol => 1-Phosphatidyl-1D-myo-inositol 3-phosphate. ATP + 1-Phosphatidyl-D-myo-inositol <=> ADP + 1-Phosphatidyl-1D-myo-inositol 3-phosphate (R03362, EC 2.7.1.137). Catalysed by phosphatidylinositol 3-kinase: pik3c3 (119746229).
* 1-Phosphatidyl-1D-myo-inositol 3,5-bisphosphate => 1-Phosphatidyl-1D-myo-inositol 5-phosphate. 1-Phosphatidyl-1D-myo-inositol 3,5-bisphosphate + H2O <=> 1-Phosphatidyl-1D-myo-inositol 5-phosphate + Orthophosphate (R10928, EC 3.1.3.95). Catalysed by myotubularin-related protein 14: 119721918.
* 1-Phosphatidyl-1D-myo-inositol 5-phosphate => 1-Phosphatidyl-D-myo-inositol 4,5-bisphosphate. ATP + 1-Phosphatidyl-1D-myo-inositol 5-phosphate <=> ADP + 1-Phosphatidyl-D-myo-inositol 4,5-bisphosphate (R05803, EC 2.7.1.149). Catalysed by 1-phosphatidylinositol-5-phosphate 4-kinase: 119719446.
* 1-Phosphatidyl-1D-myo-inositol 3,5-bisphosphate => 1-Phosphatidyl-1D-myo-inositol 3-phosphate. 1-Phosphatidyl-1D-myo-inositol 3,5-bisphosphate + H2O <=> 1-Phosphatidyl-1D-myo-inositol 3-phosphate + Orthophosphate (R12124, EC 3.1.3.-). Catalysed by phosphatidylinositol 3,5-bisphosphate 5-phosphatase: fig4 (119730288).
* 1-Phosphatidyl-1D-myo-inositol 4-phosphate => 1-Phosphatidyl-D-myo-inositol. 1-Phosphatidyl-1D-myo-inositol 4-phosphate + H2O <=> 1-Phosphatidyl-D-myo-inositol + Orthophosphate (R11680, EC 3.1.3.-). Catalysed by phosphatidylinositol 4-phosphatase: sacm1l (119737802).
* myo-Inositol 4-phosphate => myo-Inositol. myo-Inositol 4-phosphate + H2O <=> myo-Inositol + Orthophosphate (R01186, EC 3.1.3.25). Catalysed by myo-inositol-1(or 4)-monophosphatase: 119738504.
* 1D-myo-Inositol 1,3,4-trisphosphate => 1D-myo-Inositol 1,3,4,5-tetrakisphosphate. ATP + 1D-myo-Inositol 1,3,4-trisphosphate <=> ADP + 1D-myo-Inositol 1,3,4,5-tetrakisphosphate (R03428, EC 2.7.1.159). Catalysed by inositol-1,3,4-trisphosphate 5/6-kinase / inositol-tetrakisphosphate 1-kinase: itpk1.
* 1D-myo-Inositol 3,4,5,6-tetrakisphosphate <=> 1D-myo-Inositol 1,3,4,5,6-pentakisphosphate. ATP + 1D-myo-Inositol 3,4,5,6-tetrakisphosphate <=> ADP + 1D-myo-Inositol 1,3,4,5,6-pentakisphosphate (R03479, EC 2.7.1.134). Catalysed by inositol-1,3,4-trisphosphate 5/6-kinase / inositol-tetrakisphosphate 1-kinase: itpk1.
* D-Glucose 6-phosphate <=> 1D-myo-Inositol 3-phosphate (R07324, EC 5.5.1.4). Catalysed by myo-inositol-1-phosphate synthase: isyna1 (119725602).
